A KEGG organism pathway
Organism: Candidatus Cytomitobacter indipagum (Prokaryotes > Bacteria > Alphaproteobacteria > Cytomitobacter)
Genes are placed on KEGG's reference pathway by orthology. The organism may not use every step.
Only part of this genome's gene assignments is listed here.

Genes:
* secA (FZC35_00365): preprotein translocase subunit SecA [K03070; EC 7.4.2.8]
* secE (FZC35_00485): preprotein translocase subunit SecE [K03073]
* secY (FZC35_02325): preprotein translocase subunit SecY [K03076]
* yidC (FZC35_01550): YidC/Oxa1 family membrane protein insertase [K03217]

This pathway is Quorum sensing - Candidatus Cytomitobacter indipagum.
KEGG pathway cip02024
Class: Cellular Processes > Cellular community - prokaryotes

Quorum sensing (QS) is a regulatory system that allows bacteria to share information about cell density and adjust gene expression accordingly. All QS bacteria produce and release chemical signal molecules called autoinducers (AIs) that increase in concentration as a function of cell density. The most commonly studied AIs belong to one of the following three categories: acylated homoserine lactones, also referred to as AI-1, used by Gram-negative bacteria; peptide signals, used by Gram-positive bacteria; and AI-2, used by both Gram-negative and Gram-positive bacteria. QS can be divided into at least 4 steps: production of AIs by the bacterial cell; release of AIs, either actively or passively, into the surrounding environment; recognition of AIs by specific receptors; and leading to changes in gene regulation once they exceed a threshold concentration. The processes controlled by QS include virulence, competence, conjugation, antibiotic production, motility, sporulation, and biofilm formation.
